DUMP biosynthesis in Moraxella caviae

Class: Pyrimidine metabolism. Proteins placed by automatic annotation (unreviewed entries).

Sub-pathway: dUMP from dCTP (dUTP route)
Step 1 of 2: dCTP deaminase (EC 3.5.4.13). Genes: dcd (B0181_01415, A0A1T0AB05)
  dCTP + H2O + H(+) = dUTP + NH4(+) [RHEA:22680]
Step 2 of 2: dUTP diphosphatase (EC 3.6.1.23). Genes: dut (B0181_09015, A0A1S9ZX36)
  dUTP + H2O = dUMP + diphosphate + H(+) [RHEA:10248]
